# RNA biosynthesis > transcriptional regulation > transcription factor (HSF)

Organism: Brassica oleracea
Source: MapMan bin assignment (PLAZA 5.0)

Genes assigned to this bin (55):
- BolC2t12239H
- BolC2t12333H
- BolC3t15872H
- BolC6t35292H
- BolC2t12321H
- BolC2t12323H
- BolC5t35046H
- BolC7t45184H
- BolC8t51374H
- BolC4t26223H
- BolC1t01267H
- BolC7t45183H
- BolC5t32770H
- BolC3t15592H
- BolC2t10468H
- BolC2t08496H
- BolC3t15160H
- BolC3t17547H
- BolC7t41645H
- BolC6t39226H
- BolC3t16307H
- BolC4t26261H
- BolC9t56325H
- BolC7t46635H
- BolC4t26592H
- BolC4t25683H
- BolC4t26263H
- BolC3t18762H
- BolC1t01113H
- BolC7t45506H
- BolC1t00423H
- BolC9t55672H
- BolC4t28332H
- BolC1t05858H
- BolC7t45186H
- BolC3t17668H
- BolC9t58860H
- BolC2t06776H
- BolC7t45185H
- BolC4t25765H
- BolC8t47519H
- BolC5t31901H
- BolC7t46062H
- BolC2t12334H
- BolC3t20424H
- BolC4t26226H
- BolC3t17544H
- BolC2t12238H
- BolC3t17698H
- BolC1t01329H
- BolC1t00194H
- BolC4t26916H
- BolC1t04096H
- BolC1t02909H
- BolC9t60055H

Identifier: 15.5.13
Parent bin: RNA biosynthesis > transcriptional regulation
